Organism: Tarenaya hassleriana
Source: MapMan bin assignment (PLAZA 5.0)

Genes assigned to this bin (1):
- THA.LOC104816433

MapMan bin: Chromatin organisation > DNA methylation > RNA-directed DNA methylation (RdDM) pathway > RNA polymerase-V auxiliary factor (KTF1/SPT5L)
Identifier: 12.5.1.5
Parent bin: Chromatin organisation > DNA methylation > RNA-directed DNA methylation (RdDM) pathway
